Organism: Oropetium thomaeum
Source: MapMan bin assignment (PLAZA 5.0)

Genes assigned to this bin (3):
- Ot_Chr1_g26406
- Ot_Chr5_g15418
- Ot_Chr9_g02296

MapMan bin: Solute transport > carrier-mediated transport > CDF superfamily > CDF family > zinc cation transporter (Zn-CDF)
Identifier: 24.2.9.2.3
Parent bin: Solute transport > carrier-mediated transport > CDF superfamily > CDF family
